# Vasopressin-regulated water reabsorption - Artibeus jamaicensis (Jamaican fruit-eating bat)
KEGG pathway ajm04962
Organism: Artibeus jamaicensis (Jamaican fruit-eating bat) (Eukaryotes > Animals > Mammals > Chiroptera)
Derived from the reference map by orthology, which does not show that the pathway is active here.
Class: Organismal Systems > Excretory system

## Interactions and regulation (reference wiring, genes placed by orthology)
Key: -> activation, -| inhibition, => induced expression, =| repressed expression, --- binding, -+- dissociation, ..> indirect effect, -/- lost interaction, ... state change.
VAMP2 --- STX4
AVP -> AVPR2
AVPR2 -> GNAS/119055349 [GNAS]
GNAS/119055349 [GNAS] -> ADCY6/ADCY3/ADCY9
ADCY6/ADCY3/ADCY9 -> 3',5'-Cyclic AMP
3',5'-Cyclic AMP -> PRKACA/PRKACB
PRKACA/PRKACB -> ARHGDIB/ARHGDIG/ARHGDIA; CREB1 group (CREB1, CREB3, CREB3L4, CREB3L3, CREB3L1, CREB3L2, CREB5)
PRKACA/PRKACB -> AQP2 (phosphorylation)
CREB1 group => AQP2

## Genes
AVPR2 (119053114): vasopressin V2 receptor [K04228]
PRKACA (119049690): cAMP-dependent protein kinase catalytic subunit alpha [K04345; EC 2.7.11.11]
PRKACB (119062886): cAMP-dependent protein kinase catalytic subunit beta isoform X1 [K04345; EC 2.7.11.11]
GNAS (119055313): guanine nucleotide-binding protein G(s) subunit alpha isoforms XLas isoform X1 [K04632]
119055349: neuroendocrine secretory protein 55-like [K04632]
DCTN1 (119038365): dynactin subunit 1 isoform X1 [K04648]
AVP (119051191): arginine vasopressin [K05242]
CREB1 (119064343): cyclic AMP-responsive element-binding protein 1 isoform X1 [K05870]
NSF (119062605): vesicle-fusing ATPase isoform X1 [K06027; EC 3.6.4.6]
RAB5A (119048325): ras-related protein Rab-5A [K07887]
119050791: ras-related protein Rab-5A-like [K07887]
RAB5B (119048547): ras-related protein Rab-5B [K07888]
RAB5C (119037516): ras-related protein Rab-5C [K07889]
RAB11A (119057066): ras-related protein Rab-11A [K07904]
RAB11B (119059337): ras-related protein Rab-11B [K07905]
ADCY3 (119050413): adenylate cyclase type 3 isoform X1 [K08043; EC 4.6.1.1]
ADCY6 (119042160): adenylate cyclase type 6 [K08046; EC 4.6.1.1]
ADCY9 (119056281): adenylate cyclase type 9 [K08049; EC 4.6.1.1]
CREB5 (119035286): cyclic AMP-responsive element-binding protein 5 isoform X2 [K09047]
CREB3 (119048742): cyclic AMP-responsive element-binding protein 3 isoform X1 [K09048]
CREB3L4 (119061780): cyclic AMP-responsive element-binding protein 3-like protein 4 isoform X1 [K09048]
CREB3L3 (119063765): cyclic AMP-responsive element-binding protein 3-like protein 3 isoform X1 [K09048]
CREB3L1 (119064485): cyclic AMP-responsive element-binding protein 3-like protein 1 isoform X1 [K09048]
CREB3L2 (119065205): cyclic AMP-responsive element-binding protein 3-like protein 2 [K09048]
AQP2 (119042661): aquaporin-2 [K09865]
AQP4 (119036175): aquaporin-4 isoform X1 [K09866]
AQP3 (119053852): aquaporin-3 [K09876]
DYNC1H1 (119037954): cytoplasmic dynein 1 heavy chain 1 [K10413]
DYNC2H1 (119061505): cytoplasmic dynein 2 heavy chain 1 [K10414]
DYNC1I1 (119042900): cytoplasmic dynein 1 intermediate chain 1 isoform X1 [K10415]
DYNC1I2 (119044928): cytoplasmic dynein 1 intermediate chain 2 isoform X1 [K10415]
DYNC1LI1 (119051513): cytoplasmic dynein 1 light intermediate chain 1 [K10416]
DYNC1LI2 (119061893): cytoplasmic dynein 1 light intermediate chain 2 isoform X1 [K10416]
DYNC2LI1 (119061527): cytoplasmic dynein 2 light intermediate chain 1 [K10417]
119046624: dynein light chain 1, cytoplasmic [K10418]
119057382: dynein light chain 1, cytoplasmic-like [K10418]
DYNLL1 (119057433): dynein light chain 1, cytoplasmic [K10418]
DYNLL2 (119062636): dynein light chain 2, cytoplasmic [K10418]
DCTN2 (119035662): dynactin subunit 2 isoform X1 [K10424]
DCTN4 (119061351): dynactin subunit 4 [K10426]
DCTN5 (119059245): dynactin subunit 5 [K10427]
DCTN6 (119036880): dynactin subunit 6 [K10428]
ARHGDIB (119042828): Rho GDP-dissociation inhibitor [K12462]
ARHGDIG (119058252): Rho GDP-dissociation inhibitor [K12462]
ARHGDIA (119058650): Rho GDP-dissociation inhibitor [K12462]
STX4 (119041168): syntaxin 4 [K13502]
VAMP2 (119063580): vesicle-associated membrane protein 2 [K13504]
